Exchange and demand reactions in Nocardiopsis flavescens CGMCC 4 5723
Subsystem of EMBL GEMs Nocardiopsis flavescens CGMCC 4 5723, a genome-scale metabolic model of Nocardiopsis flavescens CGMCC 4 5723. It holds 191 reactions.

Boundary reactions, extracellular space, both ways: D-Glucose; H2O; 2',3'-Cyclic AMP; 2',3'-Cyclic CMP; 2',3'-Cyclic GMP; 2',3'-Cyclic UMP; H+; 2-Phosphoglycolate; 3,4-Dihydroxybenzoate; L-Leucine; 3'-AMP; 3'-cmp; 3'-GMP; 3 Hydroxyphenylacetic acid; 3'-UMP; 4-Hydroxybenzaldehyde; 4-Hydroxybenzoate; L-Alanine; 4-Hydroxy-L-threonine; Chloride; 5-Methylthio-D-ribose; Dextrin; Starch; L-Arabinose; L Arabinitol; 4-Aminobutanoate; Acetaldehyde; Acetate; Choline; Phosphate; Acetyl-cystine-bimane; Adenosine; Ammonium; Acetamide; L-Malate; D-Alanyl-D-alanine; D-Alanine; L-Glutamine; Glycine; L-Threonine; L-Arginine; Allantoin; Cys-Gly; Maltose; Amylose (n=300 repeat units, alpha-1,4-glc); D Arabinose; Fe3+; L-Lysine; Ornithine; L-Aspartate; Arsenite; Arsenate; Potassium; L-Proline; Beta-Alanine; Cellobiose; Methanol; Bimane; R R 2 3 Butanediol; Butanesulfonate; Butanesulfonate; Butyrate (n-C4:0); Benzyl alcohol; Benzoate; Calcium; Cellulose (n=6 repeating units); Cellulose (n=4 repeating units); Citrate; Magnesium; Mn2+; Co2+; Zinc; Succinate; Formate; Oxalate; CO2; L-Carnitine; Cu2+; Cu+; O2; L-Glutamate; Cytidine; Diacetyl; Decanoate (n-C10:0); 2-Dehydro-3-deoxy-D-gluconate; D-Lactate; Deoxyribose; D-Serine; 1-deoxy-D-xylulose; Celluose (n=500 repeating units, beta-1,4 glc); D-Galacturonate; Hexadecanoate (n-C16:0); Ethanolamine; Ethanesulfonate; Ethanesulfonate; Ethanol; H2; Fe2+; Enterochelin; Fumarate; D-Galactose; Reduced glutathione; D-Gluconate; D-Glucarate; D-Glucuronate; Beta-1,3/1,4-glucan (Barley, n=1500, Glc beta1->3,4 Glc); Beta-1,3/1,4-glucan (Barley, n=6, Glc beta1->3,4 Glc); Beta-1,3/1,4-glucan (Barley, n=4, Glc beta1->3,4 Glc); Glycerol 3-phosphate; Glycine betaine; Glycolate; Glycogen (n=1500 repeat units) (glc alpha 1,4/6 glc); Glycogen; Glycerol; Guanosine; Guanine; Hydrogen sulfide; 3-hydroxycinnamic acid; Protoheme; Hexanesulfonate; L-Histidine; 4-Hydroxyphenylacetate; Hypoxanthine; Taurine; L-Idonate; L-Isoleucine; Myo-Inositol; Isethionic acid; Isethionate; Lactose; L-Cysteate; L-Lactate; Laminaribiose; Laminarin (n=30 repeat units, beta -1,3 glc); Maltoheptaose; Mannobiose (beta-1,4); Mannotriose (beta-1,4); Mannotetraose; Two linked disacharide pentapeptide murein units (uncrosslinked, middle of chain); Two disacharide linked murein units, pentapeptide crosslinked tetrapeptide (A2pm->D-ala) (middle of chain); Two disacharide linked murein units, pentapeptide corsslinked tripeptide (A2pm->A2pm) (middle of chain); Three linked disacharide pentapeptide murein units (uncrosslinked, middle of chain); Three disacharide linked murein units (pentapeptide crosslinked tetrapeptide (A2pm->D-ala) tetrapeptide corsslinked tetrapeptide (A2pm->D-ala)) (middle of chain); L-Methionine; Molybdate; Undecaprenyl-diphospho-N-acetylmuramoyl-(N-acetylglucosamine)-L-ala-D-glu-meso-2,6-diaminopimeloyl-D-ala-D-ala; Undecaprenyl diphosphate; Methanesulfonate; Nitrite; Nitrate.

Boundary reactions, extracellular space, both ways: Nitric oxide; Oxaloacetate; Undecaprenyl diphosphate galactose-rhamnose-mannose-abequose-acetyl; Octanoate (n-C8:0); Orotate; Phenylacetic acid; Phthiocerol dimycocerosate A (Mtb); (R)-Pantothenate; Propionate (n-C3:0); L-Prolinylglycine; Putrescine; Pyruvate; Sulfate; Urate; L-Valine; Raffinose; Ribitol; Spermidine; D-Ribose; L-Rhamnose; Salmochelin-S4; D-Sorbitol; Shikimate; Sucrose; Sulfoacetate; Sulfoacetate; Tetrathionate; Toluene; Trehalose; Thiosulfate; Vanillate; Xanthine; Xylan (12 backbone units, 3 glcur side chain); Xylan (4 backbone units, 1 glcur side chain); Xylan (8 backbone units, 2 glcur side chain); Xylotriose; D-Xylose; Xylobiose.

Boundary reactions, cytosol, leaves the system: 4-Hydroxy-benzyl alcohol; Bis-molybdopterin guanine dinucleotide; Siroheme.